AMP biosynthesis via salvage pathway in Mariprofundus micogutta

Class: Purine metabolism. Proteins placed by automatic annotation (unreviewed entries).

Sub-pathway: AMP from ADP
Step 1 of 1: adenylate kinase (EC 2.7.4.3). Genes: adk (MMIC_P2369, A0A1L8CR30)
  AMP + ATP = 2 ADP [RHEA:12973]

Sub-pathway: AMP from adenine
Step 1 of 1: adenine phosphoribosyltransferase (EC 2.4.2.7). Genes: apt (MMIC_P1894, A0A1L8CPU1)
  AMP + diphosphate = 5-phospho-alpha-D-ribose 1-diphosphate + adenine [RHEA:16609]
